Carbon fixation pathways in prokaryotes - Fluviibacter phosphoraccumulans
KEGG pathway fpho00720
Organism: Fluviibacter phosphoraccumulans (Prokaryotes > Bacteria > Betaproteobacteria > Fluviibacter)
Derived from the reference map by orthology, which does not show that the pathway is active here.
Only part of this genome's gene assignments is listed here.
Class: Metabolism > Energy metabolism

[Phosphate acetyltransferase-acetate kinase pathway, acetyl-CoA => acetate (module M00579, complete in this genome)]
1. Acetyl-CoA <=> Acetyl phosphate. Acetyl-CoA + Orthophosphate <=> CoA + Acetyl phosphate (R00230, EC 2.3.1.8). Catalysed by phosphate acetyltransferase: SHINM1_011620.
2. Acetyl phosphate <=> Acetate. ATP + Acetate <=> ADP + Acetyl phosphate (R00315, EC 2.7.2.1). Catalysed by acetate kinase: ackA (SHINM1_014790).

[Reductive citrate cycle (Arnon-Buchanan cycle) (module M00173, partly present)]
1. Acetyl-CoA => Pyruvate. Reaction R01196 or R10866.
2. Pyruvate => Phosphoenolpyruvate. ATP + Pyruvate + H2O <=> AMP + Phosphoenolpyruvate + Orthophosphate (R00199, EC 2.7.9.2). Catalysed by pyruvate, water dikinase: ppsA (SHINM1_011150).
3. Phosphoenolpyruvate => Oxaloacetate. Orthophosphate + Oxaloacetate <=> H2O + Phosphoenolpyruvate + CO2 (R00345, EC 4.1.1.31). Catalysed by phosphoenolpyruvate carboxylase: ppc (SHINM1_021010).
4. Oxaloacetate => (S)-Malate. (S)-Malate + NAD+ <=> Oxaloacetate + NADH + H+ (R00342, EC 1.1.1.37). Catalysed by malate dehydrogenase: mdh (SHINM1_004960).
5. (S)-Malate <=> Fumarate. (S)-Malate <=> Fumarate + H2O (R01082, EC 4.2.1.2). Catalysed by fumarate hydratase, class I: fumB (SHINM1_004130); fumarate hydratase, class II: fumC (SHINM1_016670).
6. Fumarate <=> Succinate. Quinone + Succinate <=> Hydroquinone + Fumarate (R02164, EC 1.3.5.1). Catalysed by succinate dehydrogenase flavoprotein subunit: SHINM1_005000; succinate dehydrogenase iron-sulfur subunit: sdhB (SHINM1_005010); succinate dehydrogenase cytochrome b subunit: SHINM1_004980; succinate dehydrogenase membrane anchor subunit: sdhD (SHINM1_004990).
7. Succinate => Succinyl-CoA. ATP + Succinate + CoA <=> ADP + Orthophosphate + Succinyl-CoA (R00405, EC 6.2.1.5). Catalysed by succinyl-CoA synthetase alpha subunit: sucD (SHINM1_013170); succinyl-CoA synthetase beta subunit: sucC (SHINM1_013180).
8. Succinyl-CoA => 2-Oxoglutarate. Reaction R01197.
9. 2-Oxoglutarate => Isocitrate. Isocitrate + NADP+ <=> 2-Oxoglutarate + CO2 + NADPH + H+ (R00267, EC 1.1.1.42). Catalysed by isocitrate dehydrogenase: icd2 (SHINM1_013710).
10. Isocitrate => cis-Aconitate. Isocitrate <=> cis-Aconitate + H2O (R01900, EC 4.2.1.3). Catalysed by aconitate hydratase 2 / 2-methylisocitrate dehydratase: acnB (SHINM1_008320).
11. cis-Aconitate => Citrate. Citrate <=> cis-Aconitate + H2O (R01325, EC 4.2.1.3). Catalysed by aconitate hydratase 2 / 2-methylisocitrate dehydratase: acnB.
12. Citrate => (3S)-Citryl-CoA. Reaction R01322.
13. (3S)-Citryl-CoA => Oxaloacetate + Acetyl-CoA. Reaction R00354.

[Further reactions]
Acetyl-CoA => Malonyl-CoA. ATP + Acetyl-CoA + HCO3- <=> ADP + Orthophosphate + Malonyl-CoA (R00742, EC 6.4.1.2). Catalysed by acetyl-CoA carboxylase, biotin carboxylase subunit: accC (SHINM1_021480); acetyl-CoA carboxylase carboxyl transferase subunit alpha: accA (SHINM1_003110); acetyl-CoA carboxylase carboxyl transferase subunit beta: accD (SHINM1_008490); acetyl-CoA carboxylase biotin carboxyl carrier protein: SHINM1_021490.
(R)-Methylmalonyl-CoA <=> Succinyl-CoA (R00833, EC 5.4.99.2). Catalysed by methylmalonyl-CoA mutase: mcmA (SHINM1_019490).
Acetoacetyl-CoA => Acetyl-CoA. 2 Acetyl-CoA <=> CoA + Acetoacetyl-CoA (R00238, EC 2.3.1.9). Catalysed by acetyl-CoA C-acetyltransferase: SHINM1_011740.
10-Formyltetrahydrofolate => 5,10-Methenyltetrahydrofolate. 5,10-Methenyltetrahydrofolate + H2O <=> 10-Formyltetrahydrofolate + H+ (R01655, EC 3.5.4.9). Catalysed by methylenetetrahydrofolate dehydrogenase (NADP+) / methenyltetrahydrofolate cyclohydrolase: folD (SHINM1_015520).
5,10-Methenyltetrahydrofolate => 5,10-Methylenetetrahydrofolate. 5,10-Methylenetetrahydrofolate + NADP+ <=> 5,10-Methenyltetrahydrofolate + NADPH (R01220, EC 1.5.1.5). Catalysed by methylenetetrahydrofolate dehydrogenase (NADP+) / methenyltetrahydrofolate cyclohydrolase: folD.
5,10-Methylenetetrahydrofolate => 5-Methyltetrahydrofolate. 5-Methyltetrahydrofolate + NAD+ <=> 5,10-Methylenetetrahydrofolate + NADH + H+ (R07168, EC 1.5.1.54). Catalysed by methylenetetrahydrofolate reductase (NADH): metF (SHINM1_021610).
Acetate => Acetyl-CoA. ATP + Acetate + CoA <=> AMP + Diphosphate + Acetyl-CoA (R00235, EC 6.2.1.1). Catalysed by acetyl-CoA synthetase: acsA (SHINM1_004140).

[Modules complete in this genome]
Phosphate acetyltransferase-acetate kinase pathway, acetyl-CoA => acetate (M00579)
